Organism: Oropetium thomaeum
Source: MapMan bin assignment (PLAZA 5.0)

Genes assigned to this bin (2):
- Ot_Chr4_gn35458
- Ot_Chr7_gn38032

MapMan bin: Chromatin organisation > post-translational histone modification > histone lysine methylation > COMPASS histone trimethylation complex > component WDR5
Identifier: 12.3.3.1.3
Parent bin: Chromatin organisation > post-translational histone modification > histone lysine methylation > COMPASS histone trimethylation complex
